# RNA biosynthesis > RNA polymerase III-dependent transcription > TFIIIf transcription factor heterodimer > large subunit

Organism: Oropetium thomaeum
Source: MapMan bin assignment (PLAZA 5.0)

Genes assigned to this bin (3):
- Ot_Chr1_g11279
- Ot_Chr3_g13040
- Ot_Chr6_gn36717

Identifier: 15.4.6.2
Parent bin: RNA biosynthesis > RNA polymerase III-dependent transcription > TFIIIf transcription factor heterodimer
